LPS core biosynthesis in Aerophototrophica crusticola

Class: Bacterial outer membrane biogenesis. Proteins placed by automatic annotation (unreviewed entries).

Member: D-glycero-beta-D-manno-heptose 1-phosphate adenylyltransferase (EC 2.7.7.70); D-glycero-beta-D-manno-heptose-7-phosphate kinase (EC 2.7.1.167). Genes: rfaE1 (HHL28_13970, A0A858RA50)
  D-glycero-beta-D-manno-heptose 1-phosphate + ATP + H(+) = ADP-D-glycero-beta-D-manno-heptose + diphosphate [RHEA:27465]
  D-glycero-beta-D-manno-heptose 7-phosphate + ATP = D-glycero-beta-D-manno-heptose 1,7-bisphosphate + ADP + H(+) [RHEA:27473]
Member: lipid IVA 3-deoxy-D-manno-octulosonic acid transferase (EC 2.4.99.12). Genes: HHL28_13005 (A0A858RCL1)
  lipid IVA (E. coli) + CMP-3-deoxy-beta-D-manno-octulosonate = alpha-Kdo-(2->6)-lipid IVA (E. coli) + CMP + H(+) [RHEA:28066]
